Chromatin organisation > post-translational histone modification > histone deacetylation > HD1 histone deacetylase family > class-I histone deacetylase activities > SNL-HDA19 histone deacetylase complex > associated component SAP18
Cardamine hirsuta, MapMan bin assignment (PLAZA 5.0)

Identifier: 12.3.2.1.1.2.3
Parent bin: Chromatin organisation > post-translational histone modification > histone deacetylation > HD1 histone deacetylase family > class-I histone deacetylase activities > SNL-HDA19 histone deacetylase complex

Genes assigned to this bin (1):
- CARHR140860
